# Teichoic acid biosynthesis - Bacteroides zoogleoformans
KEGG pathway bzg00552
Organism: Bacteroides zoogleoformans (Prokaryotes > Bacteria > Bacteroidota > Bacteroides)
Genes are placed on KEGG's reference pathway by orthology. The organism may not use every step.
Class: Metabolism > Glycan biosynthesis and metabolism

[Reactions]
di-trans,poly-cis-Undecaprenyl diphosphate => di-trans,poly-cis-Undecaprenyl phosphate. di-trans,poly-cis-Undecaprenyl diphosphate + H2O <=> di-trans,poly-cis-Undecaprenyl phosphate + Orthophosphate (R05627, EC 3.6.1.27). Catalysed by undecaprenyl-diphosphatase: C4H11_09560; undecaprenyl-diphosphatase: C4H11_00610.
Phosphatidylglycerol + Glc2-DAG => GroP-Glc2DAG. Phosphatidylglycerol + Glc2-DAG <=> 1,2-Diacyl-sn-glycerol + GroP-Glc2DAG (R12900, EC 2.7.8.20). Catalysed by lipoteichoic acid synthase: C4H11_08735.
Phosphatidylglycerol + GroP-Glc2DAG => Polyglycerolphosphate lipoteichoic acid. n Phosphatidylglycerol + GroP-Glc2DAG <=> n 1,2-Diacyl-sn-glycerol + Polyglycerolphosphate lipoteichoic acid (R12901). Catalysed by lipoteichoic acid synthase: C4H11_08735.
Phosphatidylglycerol + GroP-Gal-Glc-DAG => Polyglycerolphosphate lipoteichoic acid. n Phosphatidylglycerol + GroP-Gal-Glc-DAG <=> n 1,2-Diacyl-sn-glycerol + Polyglycerolphosphate lipoteichoic acid (R12813). Catalysed by lipoteichoic acid synthase: C4H11_08735.
